Virion - Herpesvirus - Pseudopodoces humilis (Tibetan ground-tit)
KEGG pathway phi03266
Organism: Pseudopodoces humilis (Tibetan ground-tit) (Eukaryotes > Animals > Birds > Passeriformes)
Genes are placed on KEGG's reference pathway by orthology. The organism may not use every step.
Class: Genetic Information Processing > Information processing in viruses

## Genes
IDE (102107945): insulin-degrading enzyme isoform X3 [K01408; EC 3.4.24.56]
NECTIN1 (102110846): nectin-1 isoform X2 [K06081]
ITGA5 (102111964): integrin alpha-5 [K06484]
ITGB3 (102114571): integrin beta-3 [K06493]
IGF2R (102102551): cation-independent mannose-6-phosphate receptor [K06564]
